1,6-anhydro-N-acetylmuramate degradation in Azotobacter chroococcum NCIMB 8003

Class: Amino-sugar metabolism. Proteins placed by automatic annotation (unreviewed entries).

Member: anhydro-N-acetylmuramic acid kinase (EC 2.7.1.170). Genes: anmK (Achr_5490, A0A0C4WJE7)
  1,6-anhydro-N-acetyl-beta-muramate + ATP + H2O = N-acetyl-D-muramate 6-phosphate + ADP + H(+) [RHEA:24952]
